A KEGG organism pathway
Organism: Catalinimonas niigatensis (Prokaryotes > Bacteria > Bacteroidota > Catalinimonas)
Derived from the reference map by orthology, which does not show that the pathway is active here.
Only part of this genome's gene assignments is listed here.

[Interactions and regulation (reference wiring, genes placed by orthology)]
- D-Ribose activates PZB72_00925 [rbsB].

[Genes]
- PZB72_00925: substrate-binding domain-containing protein [K10439]
- PZB72_19520: CheR family methyltransferase [K13924; EC 2.1.1.80, 3.1.1.61]

The pathway described above: Bacterial chemotaxis - Catalinimonas niigatensis
KEGG pathway cnq02030
Class: Cellular Processes > Cell motility
